One subsystem of EMBL GEMs Pannonibacter phragmitetus 31801, a genome-scale metabolic model of Pannonibacter phragmitetus 31801: 3 reactions and 6 genes.
The model file names no subsystems; reactions are grouped by the subsystem or pathway that their identifiers have in BiGG, VMH, KEGG or MetaCyc, so a group may be only a fragment of its pathway.

1. Choline dehydrogenase, EC 1.1.1.1
   Choline + NAD+ → Betaine aldehyde + H+ + NADH  (cytosol)
   Genes: WP_058897912.1 or WP_058897953.1

2. D amino acid oxidase, EC 1.4.3.3
   D-Alanine + H2O + O2 → Hydrogen peroxide + Ammonium + Pyruvate  (cytosol)
   Genes: WP_058900422.1

3. G glutamyltransferase, EC 2.3.2.2
   L-Alanine + Reduced glutathione → Cys-Gly + 5 L Glutamyl L alanine  (cytosol)
   Genes: WP_058900769.1 or (WP_058897898.1 and WP_058901003.1)

Subsystem: Other Amino Acid Metabolism